A KEGG organism pathway
Organism: Limosilactobacillus pontis (Prokaryotes > Bacteria > Bacilli > Limosilactobacillus)
Genes are placed on KEGG's reference pathway by orthology. The organism may not use every step.

Reactions
1-Hydroxymethylnaphthalene => 1-Naphthaldehyde. 1-Hydroxymethylnaphthalene + NAD+ <=> 1-Naphthaldehyde + NADH + H+ (R06917, EC 1.1.1.1). Catalysed by acetaldehyde dehydrogenase / alcohol dehydrogenase: adhE (LP475_01785); alcohol dehydrogenase, propanol-preferring: adhP (LP475_01750), adhP (LP475_06785), LP475_07045.
(2-Naphthyl)methanol => 2-Naphthaldehyde. (2-Naphthyl)methanol + NAD+ <=> 2-Naphthaldehyde + NADH + H+ (R06927, EC 1.1.1.1). Catalysed by acetaldehyde dehydrogenase / alcohol dehydrogenase: adhE; alcohol dehydrogenase, propanol-preferring: adhP, LP475_07045.

This pathway is Naphthalene degradation - Limosilactobacillus pontis.
KEGG pathway lpon00626
Class: Metabolism > Xenobiotics biodegradation and metabolism
